MapMan bin: Photosynthesis > photophosphorylation > ATP synthase complex > membrane CF0 subcomplex > subunit a
Species: Beta vulgaris subsp. vulgaris
Database: MapMan bin assignment (MapMan store resource 534)
Identifier: 1.1.9.1.1
Parent bin: Photosynthesis > photophosphorylation > ATP synthase complex > membrane CF0 subcomplex

Genes assigned to this bin (2):
- alg63277.1
- bv_032280_njuh
